A KEGG organism pathway
Organism: Candidatus Kinetoplastidibacterium kentomonadis (Prokaryotes > Bacteria > Betaproteobacteria > Kinetoplastidibacterium)
Derived from the reference map by orthology, which does not show that the pathway is active here.

[Genes]
dnaK (CKSOR_00506): molecular chaperone DnaK [K04043]
groL (CKSOR_00105): 60 kDa chaperonin [K04077; EC 5.6.1.7]
htpG (CKSOR_00080): molecular chaperone HtpG [K04079]

The pathway described above: Integrated stress response (ISR) signaling pathway - Candidatus Kinetoplastidibacterium kentomonadis
KEGG pathway kso04156
Class: Cellular Processes > Cell growth and death
